Organism: Haliovirga abyssi IC12, genome GCF_030295325.1 (Fusobacteriota); 12 of 46 orthologous groups of one pathway present.

- Cas3, CRISPR-Cas type I system-associated endonuclease/helicase Cas3 (COG1203): RDY08_RS07525 (WP_307903756.1, 736 aa)
- Cmr4, CRISPR-Cas system type III CMR-effector complex subunit Cmr4, RAMP superfamily Cas7 group (COG1336): RDY08_RS07485 (WP_307903749.1, 263 aa)
- Cas2, CRISPR/Cas system-associated endoribonuclease Cas2 (COG1343): RDY08_RS07510 (WP_307903754.1, 94 aa)
- Cas10, CRISPR/Cas system-associated protein Cas10, large subunit of type III CRISPR-Cas systems, contains HD superfamily nuclease domain (COG1353): RDY08_RS07495 (WP_307903751.1, 515 aa)
- Cas4, CRISPR/Cas system-associated exonuclease Cas4, RecB family (COG1468): RDY08_RS07520 (WP_307903755.1, 167 aa)
- Cas1, CRISPR-Cas system-associated integrase Cas1 (COG1518): RDY08_RS07515 (WP_307905455.1, 329 aa)
- Cas6, CRISPR/Cas system endoribonuclease Cas6, RAMP superfamily (COG1583): RDY08_RS07545 (WP_307903760.1, 252 aa)
- Cmr6, CRISPR/Cas system CMR subunit Cmr6, Cas7 group, RAMP superfamily (COG1604): RDY08_RS07475 (WP_307903747.1, 260 aa)
- Cas5, CRISPR/Cas system-associated protein Cas5, RAMP superfamily (COG1688): RDY08_RS07530 (WP_307903757.1, 254 aa)
- Cas7, CRISPR-Cas system type I effector complex subunit Cas7,  RAMP superfamily (COG1857): RDY08_RS07535 (WP_307903758.1, 290 aa)
- Cas9, CRISPR-Cas system type-II protein Cas9 (COG3513): RDY08_RS00265 (WP_307904441.1, 211 aa)
- Cas8b2, CRISPR-Cas system type I-B effector complex large subunit Cas8b2 (COG5939): RDY08_RS07540 (WP_307903759.1, 556 aa)
Not found in this genome: Csm5 (COG1332), Csm3 (COG1337), Cmr1 (COG1367), Csm2 (COG1421), Csx1 (COG1517), Csm4 (COG1567), Cmr3 (COG1769), Cas3 (COG2254), Cmr5 (COG3337), Csa3 (COG3415), Cas7 (COG3649), Csm6 (COG4006), Cas4 (COG4343), Cas6a (COG5551), Cas10d (COG5930), Cas12a (COG5931), Cas3f (COG5932), Cas5f (COG5933), Cas6e (COG5934), Cas6f (COG5935), Cas7f (COG5936), Cas8a4 (COG5937), Cas8b1 (COG5938), Cas8b3 (COG5940), Cas8c (COG5941), Cas8e (COG5942), Cas8f (COG5943), Cas8g1 (COG5944), Csb1gr7 (COG5945), Csb5gr5 (COG5946), Csc1gr5 (COG5947), Csc2gr7 (COG5948), Cse2gr11 (COG5949), Csx10gr5 (COG5950)

Pathway or system: CRISPR-Cas system.
